Pathway: Propanoate metabolism - Maribacter cobaltidurans
KEGG pathway marb00640
Organism: Maribacter cobaltidurans (Prokaryotes > Bacteria > Bacteroidota > Maribacter)
Genes are placed on KEGG's reference pathway by orthology. The organism may not use every step.
Class: Metabolism > Carbohydrate metabolism

Propanoyl-CoA metabolism, propanoyl-CoA => succinyl-CoA (module M00741, partly present):
(1) Propanoyl-CoA => (S)-Methylmalonyl-CoA. Reaction R01859. No gene is listed for this step.
(2) (S)-Methylmalonyl-CoA <=> (R)-Methylmalonyl-CoA. (R)-Methylmalonyl-CoA <=> (S)-Methylmalonyl-CoA (R02765, EC 5.1.99.1). Catalysed by methylmalonyl-CoA/ethylmalonyl-CoA epimerase: mce (CJ263_08570).
(3) (R)-Methylmalonyl-CoA <=> Succinyl-CoA (R00833, EC 5.4.99.2). Catalysed by methylmalonyl-CoA mutase: CJ263_06510, CJ263_06515.

Further reactions:
Propanoyl-CoA <=> Propenoyl-CoA. Propanoyl-CoA + Oxygen <=> Propenoyl-CoA + Hydrogen peroxide (R12356, EC 1.3.3.6). Catalysed by acyl-CoA oxidase: CJ263_04220.
Propanoyl-CoA <=> Propionyladenylate. Propionyladenylate + CoA <=> AMP + Propanoyl-CoA (R00926, EC 6.2.1.1). Catalysed by acetyl-CoA synthetase: acs (CJ263_00810).
Propionyladenylate <=> Propanoate. ATP + Propanoate <=> Diphosphate + Propionyladenylate (R01354, EC 6.2.1.1). Catalysed by acetyl-CoA synthetase: acs.
Thiamin diphosphate + 2-Oxobutanoate => 2-(alpha-Hydroxypropyl)thiamine diphosphate. 2-Oxobutanoate + Thiamin diphosphate <=> 2-(alpha-Hydroxypropyl)thiamine diphosphate + CO2 (R10996, EC 1.2.4.4). Catalysed by 2-oxoisovalerate dehydrogenase E1 component: CJ263_18610.
2-(alpha-Hydroxypropyl)thiamine diphosphate + Enzyme N6-(lipoyl)lysine <=> Enzyme N6-(S-propyldihydrolipoyl)lysine + Thiamin diphosphate (R10997, EC 1.2.4.4). Catalysed by 2-oxoisovalerate dehydrogenase E1 component: CJ263_18610.
Enzyme N6-(dihydrolipoyl)lysine => Enzyme N6-(lipoyl)lysine. Enzyme N6-(dihydrolipoyl)lysine + NAD+ <=> Enzyme N6-(lipoyl)lysine + NADH + H+ (R07618, EC 1.8.1.4). Catalysed by dihydrolipoyl dehydrogenase: lpdA (CJ263_14935), lpdA (CJ263_20810).
Propanoate <=> Propanoyl phosphate. ATP + Propanoate <=> ADP + Propanoyl phosphate (R01353, EC 2.7.2.1). Catalysed by acetate kinase: CJ263_11930.
Acetyl-CoA => Malonyl-CoA. ATP + Acetyl-CoA + HCO3- <=> ADP + Orthophosphate + Malonyl-CoA (R00742, EC 6.4.1.2). Catalysed by acetyl-CoA carboxylase, biotin carboxylase subunit: accC (CJ263_08690); acetyl-CoA carboxylase carboxyl transferase subunit alpha: CJ263_01285; acetyl-CoA carboxylase carboxyl transferase subunit beta: CJ263_13725; acetyl-CoA carboxylase biotin carboxyl carrier protein: accB (CJ263_08685).
Succinate <=> Succinyl-CoA. ATP + Succinate + CoA <=> ADP + Orthophosphate + Succinyl-CoA (R00405, EC 6.2.1.5). Catalysed by succinyl-CoA synthetase alpha subunit: CJ263_18965; succinyl-CoA synthetase beta subunit: CJ263_02030.
(S)-Lactaldehyde <=> Methylglyoxal. (S)-Lactaldehyde + NADP+ <=> Methylglyoxal + NADPH + H+ (R02260, EC 1.1.1.283). Catalysed by methylglyoxal/glyoxal reductase: CJ263_07870.
